# Chlorocyclohexane and chlorobenzene degradation - Pseudomonas cavernae
KEGG pathway pcav00361
Organism: Pseudomonas cavernae (Prokaryotes > Bacteria > other Gammaproteobacteria > Pseudomonas)
The steps and any description are KEGG's general ones. This genome's genes are matched to them by orthology.
Only part of this genome's gene assignments is listed here.
Class: Metabolism > Xenobiotics biodegradation and metabolism

[Reactions]
* 2,5-Dichloro-carboxymethylenebut-2-en-4-olide => 2,5-Dichloro-4-oxohex-2-enedioate. 2,5-Dichloro-carboxymethylenebut-2-en-4-olide + H2O <=> 2,5-Dichloro-4-oxohex-2-enedioate (R06835, EC 3.1.1.45). Catalysed by carboxymethylenebutenolidase: D3880_16075.
* cis-2-Chloro-4-carboxymethylenebut-2-en-1,4-olide => 2-Chloromaleylacetate. cis-2-Chloro-4-carboxymethylenebut-2-en-1,4-olide + H2O <=> 2-Chloromaleylacetate (R05511, EC 3.1.1.45). Catalysed by carboxymethylenebutenolidase: D3880_16075.
* trans-4-Carboxymethylenebut-2-en-4-olide => 2-Maleylacetate. trans-4-Carboxymethylenebut-2-en-4-olide + H2O <=> 2-Maleylacetate (R06838, EC 3.1.1.45). Catalysed by carboxymethylenebutenolidase: D3880_16075.
* 4-Chlorocatechol => 3-Chloro-cis,cis-muconate. 4-Chlorocatechol + Oxygen <=> 3-Chloro-cis,cis-muconate (R04258, EC 1.13.11.1). Catalysed by catechol 1,2-dioxygenase: catA (D3880_08590).
* cis-4-Carboxymethylenebut-2-en-4-olide => 2-Maleylacetate. cis-4-Carboxymethylenebut-2-en-4-olide + H2O <=> 2-Maleylacetate (R03893, EC 3.1.1.45). Catalysed by carboxymethylenebutenolidase: D3880_16075.
* 3-Chloro-cis,cis-muconate => Protoanemonin. 3-Chloro-cis,cis-muconate <=> Protoanemonin + Hydrochloric acid + CO2 (R05390, EC 5.5.1.1). Catalysed by muconate cycloisomerase: D3880_08580.
* Protoanemonin => cis-Acetylacrylate. Protoanemonin + H2O <=> cis-Acetylacrylate (R05510, EC 3.1.1.45). Catalysed by carboxymethylenebutenolidase: D3880_16075.
* Tetrachlorocatechol => Tetrachloro-cis,cis-muconate. Tetrachlorocatechol + Oxygen <=> Tetrachloro-cis,cis-muconate (R09134, EC 1.13.11.1). Catalysed by catechol 1,2-dioxygenase: catA.
* 2,3,5-Trichlorodienelactone => 2,3,5-Trichloromaleylacetate. 2,3,5-Trichlorodienelactone + H2O <=> 2,3,5-Trichloromaleylacetate (R09136, EC 3.1.1.45). Catalysed by carboxymethylenebutenolidase: D3880_16075.
